Organism: Quercus lobata
Source: MapMan bin assignment (PLAZA 5.0)

Recombinase (5):
- RECA2 (recA DNA recombination family protein)
- QL07p004092
- RECA1 (recA DNA recombination family protein)
- QL93p0140_0005
- QL03p000878

RecA-activity modulator (1):
LOC115958172

RecA-activity effector (1):
LOC115989473

Regulatory factor (1):
- MSH1 (MUTL protein homolog 1)

MapMan bin: Cell cycle organisation > organellar DNA replication > genome stability maintenance
Identifier: 13.5.8
Parent bin: Cell cycle organisation > organellar DNA replication
Child terms with annotated genes: Cell cycle organisation > organellar DNA replication > genome stability maintenance > recombinase (RecA) (5); Cell cycle organisation > organellar DNA replication > genome stability maintenance > RecA-activity modulator (RecX) (1); Cell cycle organisation > organellar DNA replication > genome stability maintenance > RecA-activity effector (RadA) (1); Cell cycle organisation > organellar DNA replication > genome stability maintenance > regulatory factor (MSH1) (1)
